EMBL GEMs Formosa agariphila KMM 3901 type strain KMM 3901: Membrane Lipid Metabolism
Organism: Formosa agariphila KMM 3901 type strain KMM 3901
41 reactions and 19 genes.
The model file names no subsystems; reactions are grouped by the subsystem or pathway that their identifiers have in BiGG, VMH, KEGG or MetaCyc, so a group may be only a fragment of its pathway.

1. Acetyl-CoA C-acyltransferase (decanoyl-CoA) (r), EC 2.3.1.9
   3-Oxododecanoyl-CoA + CoA => Acetyl-CoA + Decanoyl-CoA (n-C10:0CoA)  (cytosol)
   Genes: WP_038530046.1

2. Acetyl-CoA C-acetyltransferase, EC 2.3.1.9
   2 Acetyl-CoA <=> Acetoacetyl-CoA + CoA  (cytosol)
   Genes: WP_038527996.1 or WP_038530046.1

3. 3-hydroxyacyl-CoA dehydrogenase (acetoacetyl-CoA), EC 1.1.1.35
   Acetoacetyl-CoA + H+ + NADH <=> (S)-3-Hydroxybutanoyl-CoA + NAD+  (cytosol)
   Genes: WP_038530796.1

4. 3-hydroxyacyl-CoA dehydratase (3-hydroxybutanoyl-CoA), EC 4.2.1.55
   (S)-3-Hydroxybutanoyl-CoA <=> Crotonoyl-CoA + H2O  (cytosol)
   Genes: WP_038530404.1 or WP_038532642.1

5. Acyl-CoA dehydrogenase (butanoyl-CoA), EC 1.3.99.3
   Butanoyl-CoA + FAD <=> Crotonoyl-CoA + FADH2  (cytosol)
   Genes: WP_038531747.1

6. Acetyl-CoA C-acyltransferase (butanoyl-CoA) (r), EC 2.3.1.9
   Acetyl-CoA + Butanoyl-CoA <=> 3-Oxohexanoyl-CoA + CoA  (cytosol)
   Genes: WP_038530046.1

7. 3-hydroxyacyl-CoA dehydrogenase (3-oxohexanoyl-CoA), EC 1.1.1.35
   3-Oxohexanoyl-CoA + H+ + NADH <=> (S)-3-Hydroxyhexanoyl-CoA + NAD+  (cytosol)
   Genes: WP_038530044.1 or WP_038530796.1

8. 3-hydroxyacyl-CoA dehydratase (3-hydroxyhexanoyl-CoA), EC 4.2.1.74
   (S)-3-Hydroxyhexanoyl-CoA <=> H2O + Trans-Hex-2-enoyl-CoA  (cytosol)
   Genes: WP_038530404.1 or WP_038532642.1

9. Acyl-CoA dehydrogenase (hexanoyl-CoA), EC 1.3.99.3
   FAD + Hexanoyl-CoA (n-C6:0CoA) <=> FADH2 + Trans-Hex-2-enoyl-CoA  (cytosol)
   Genes: WP_038531747.1

10. Acetyl-CoA C-acyltransferase (hexanoyl-CoA) (r), EC 2.3.1.9
   Acetyl-CoA + Hexanoyl-CoA (n-C6:0CoA) <=> 3-Oxooctanoyl-CoA + CoA  (cytosol)
   Genes: WP_038530046.1

11. 3-hydroxyacyl-CoA dehydrogenase (3-oxooctanoyl-CoA), EC 1.1.1.35
   3-Oxooctanoyl-CoA + H+ + NADH <=> (S)-3-Hydroxyoctanoyl-CoA + NAD+  (cytosol)
   Genes: WP_038530044.1 or WP_038530796.1

12. 3-hydroxyacyl-CoA dehydratase (3-hydroxyoctanoyl-CoA), EC 4.2.1.74
   (S)-3-Hydroxyoctanoyl-CoA <=> H2O + Trans-Oct-2-enoyl-CoA  (cytosol)
   Genes: WP_038530404.1 or WP_038532642.1

13. Acyl-CoA dehydrogenase (octanoyl-CoA), EC 1.3.99.3
   FAD + Octanoyl-CoA (n-C8:0CoA) <=> FADH2 + Trans-Oct-2-enoyl-CoA  (cytosol)
   Genes: WP_038531747.1

14. Acetyl-CoA C-acyltransferase (octanoyl-CoA) (r), EC 2.3.1.9
   Acetyl-CoA + Octanoyl-CoA (n-C8:0CoA) <=> 3-Oxodecanoyl-CoA + CoA  (cytosol)
   Genes: WP_038530046.1

15. 3-hydroxyacyl-CoA dehydrogenase (3-oxodecanoyl-CoA), EC 1.1.1.35
   3-Oxodecanoyl-CoA + H+ + NADH <=> (S)-3-Hydroxydecanoyl-CoA + NAD+  (cytosol)
   Genes: WP_038530044.1 or WP_038530796.1

16. 3-hydroxyacyl-CoA dehydratase (3-hydroxydecanoyl-CoA), EC 4.2.1.74
   (S)-3-Hydroxydecanoyl-CoA <=> Trans-Dec-2-enoyl-CoA + H2O  (cytosol)
   Genes: WP_038530404.1 or WP_038532642.1

17. Acyl-CoA dehydrogenase (decanoyl-CoA), EC 1.3.99.3
   Decanoyl-CoA (n-C10:0CoA) + FAD <=> Trans-Dec-2-enoyl-CoA + FADH2  (cytosol)
   Genes: WP_038531747.1

18. Acetyl-CoA C-acyltransferase (dodecanoyl-CoA) (r), EC 2.3.1.9
   Acetyl-CoA + Dodecanoyl-CoA (n-C12:0CoA) <=> 3-Oxotetradecanoyl-CoA + CoA  (cytosol)
   Genes: WP_038530046.1

19. 3-hydroxyacyl-CoA dehydrogenase (3-oxotetradecanoyl-CoA), EC 1.1.1.35
   3-Oxotetradecanoyl-CoA + H+ + NADH <=> (S)-3-Hydroxytetradecanoyl-CoA + NAD+  (cytosol)
   Genes: WP_038530044.1 or WP_038530796.1

20. 3-hydroxyacyl-CoA dehydratase (3-hydroxytetradecanoyl-CoA), EC 4.2.1.74
   (S)-3-Hydroxytetradecanoyl-CoA <=> H2O + Trans-Tetradec-2-enoyl-CoA  (cytosol)
   Genes: WP_038530404.1 or WP_038532642.1

21. Acyl-CoA dehydrogenase (tetradecanoyl-CoA), EC 1.3.99.3
   FAD + Tetradecanoyl-CoA (n-C14:0CoA) <=> FADH2 + Trans-Tetradec-2-enoyl-CoA  (cytosol)
   Genes: WP_038531747.1

22. 3-cis-2-trans-enoyl-CoA isomerase, EC 5.3.3.8
   Tetradecenoyl-CoA (n-C14:1CoA) <=> Trans-Tetradec-2-enoyl-CoA  (cytosol)
   Genes: WP_038530404.1 or WP_038532642.1

23. Acetyl-CoA C-acyltransferase (tetradecanoyl-CoA) (r), EC 2.3.1.9
   Acetyl-CoA + Tetradecanoyl-CoA (n-C14:0CoA) <=> 3-Oxohexadecanoyl-CoA + CoA  (cytosol)
   Genes: WP_038530046.1

24. 3-hydroxyacyl-CoA dehydrogenase (3-oxohexadecanoyl-CoA), EC 1.1.1.35
   3-Oxohexadecanoyl-CoA + H+ + NADH <=> (S)-3-Hydroxyhexadecanoyl-CoA + NAD+  (cytosol)
   Genes: WP_038530044.1 or WP_038530796.1

25. 3-hydroxyacyl-CoA dehydratase (3-hydroxyhexadecanoyl-CoA), EC 4.2.1.74
   (S)-3-Hydroxyhexadecanoyl-CoA <=> H2O + Trans-Hexadec-2-enoyl-CoA  (cytosol)
   Genes: WP_038530404.1 or WP_038532642.1

26. Acyl-CoA dehydrogenase (hexadecanoyl-CoA), EC 1.3.99.3
   FAD + Palmitoyl-CoA (n-C16:0CoA) <=> FADH2 + Trans-Hexadec-2-enoyl-CoA  (cytosol)
   Genes: WP_038531747.1

27. 3-cis-2-trans-enoyl-CoA isomerase, EC 5.3.3.8
   Hexadecenoyl-CoA (n-C16:1CoA) <=> Trans-Hexadec-2-enoyl-CoA  (cytosol)
   Genes: WP_038530404.1 or WP_038532642.1

28. Acetyl-CoA carboxylase, EC 6.4.1.2
   Acetyl-CoA + ATP + Bicarbonate => ADP + H+ + Malonyl-CoA + Phosphate  (cytosol)
   Genes: WP_038525959.1 and WP_038525963.1 and WP_038527058.1 and WP_038527966.1

29. Malonyl-CoA-ACP transacylase, EC 2.3.1.86
   Acyl carrier protein + Malonyl-CoA <=> CoA + Malonyl-[acyl-carrier protein]  (cytosol)
   Genes: WP_038526612.1

30. Beta-ketoacyl-ACP synthase, EC 2.3.1.86
   Acetyl-ACP + H+ + Malonyl-[acyl-carrier protein] => Acyl carrier protein + Acetoacetyl-ACP + CO2  (cytosol)
   Genes: WP_038525956.1 or WP_038532621.1 or (WP_038527198.1 and WP_038532621.1)

31. Acetyl-CoA ACP transacylase, EC 2.3.1.86
   Acyl carrier protein + Acetyl-CoA <=> Acetyl-ACP + CoA  (cytosol)
   Genes: WP_038525956.1 or WP_038527198.1 or WP_038532621.1 or WP_038533108.1 or (WP_007647141.1 and WP_038533108.1)

32. Beta-ketoacyl-ACP synthase (2), EC 2.3.1.180
   Acetyl-CoA + H+ + Malonyl-[acyl-carrier protein] => Acetoacetyl-ACP + CO2 + CoA  (cytosol)
   Genes: WP_038525956.1 or WP_038532621.1 or WP_038533108.1 or (WP_038527198.1 and WP_038532621.1)

33. 3-hydroxy-myristoyl-ACP synthesis
   Dodecanoyl-ACP (n-C12:0ACP) + 2 H+ + Malonyl-[acyl-carrier protein] + NADPH => (R)-3-Hydroxytetradecanoyl-[acyl-carrier protein] + Acyl carrier protein + CO2 + NADP+  (cytosol)
   Genes: (WP_038529186.1 and WP_038532621.1) or (WP_038527198.1 and WP_038529186.1 and WP_038532621.1) or (WP_038527198.1 and WP_038531544.1 and WP_038532621.1)

34. Malonyl-ACP decarboxylase, EC 4.1.1.87
   H+ + Malonyl-[acyl-carrier protein] => Acetyl-ACP + CO2  (cytosol)
   Genes: WP_038525956.1 or WP_038532621.1

35. Acyl-CoA dehydrogenase (dodecanoyl-CoA), EC 1.3.99.3
   Dodecanoyl-CoA (n-C12:0CoA) + FAD => Trans-Dodec-2-enoyl-CoA + FADH2  (cytosol)
   Genes: WP_038531747.1

36. 3-hydroxyacyl-CoA dehydratase (3-hydroxydodecanoyl-CoA), EC 4.2.1.74
   (S)-3-Hydroxydodecanoyl-CoA <=> Trans-Dodec-2-enoyl-CoA + H2O  (cytosol)
   Genes: WP_038530404.1 or WP_038532642.1

37. Acyl-CoA dehydrogenase (octadecanoyl-CoA)
   FAD + Stearoyl-CoA (n-C18:0CoA) <=> FADH2 + Trans-Octadec-2-enoyl-CoA  (cytosol)
   Genes: WP_038531747.1

38. 3-cis-2-trans-enoyl-CoA isomerase, EC 5.3.3.8
   Octadecenoyl-CoA (n-C18:1CoA) <=> Trans-Octadec-2-enoyl-CoA  (cytosol)
   Genes: WP_038530404.1 or WP_038532642.1

39. 3-hydroxyacyl-CoA dehydratase (3-hydroxyoctadecanoyl-CoA), EC 4.2.1.134
   (S)-3-Hydroxyoctadecanoyl-CoA <=> H2O + Trans-Octadec-2-enoyl-CoA  (cytosol)
   Genes: WP_038530404.1 or WP_038532642.1

40. 3-hydroxyacyl-CoA dehydrogenase (3-oxododecanoyl-CoA), EC 1.1.1.35
   3-Oxododecanoyl-CoA + H+ + NADH <=> (S)-3-Hydroxydodecanoyl-CoA + NAD+  (cytosol)
   Genes: WP_038530044.1 or WP_038530796.1

41. 3-hydroxyacyl-CoA dehydrogenase (3-oxooctadecanoyl-CoA), peroxisomal, EC 1.1.1.35
   3-Oxooctadecanoyl-CoA + H+ + NADH <=> (S)-3-Hydroxyoctadecanoyl-CoA + NAD+  (cytosol)
   Genes: WP_038530796.1

Genes: WP_038527996.1, WP_038530046.1, WP_038525959.1, WP_038525963.1, WP_038527058.1, WP_038527966.1, WP_038531747.1, WP_038525956.1, WP_038527198.1, WP_038532621.1, WP_038533108.1, WP_007647141.1, WP_038530404.1, WP_038532642.1, WP_038530796.1, WP_038530044.1, WP_038529186.1, WP_038531544.1, WP_038526612.1